Urea degradation in Acidiphilium rubrum

Class: Nitrogen metabolism. Proteins placed by automatic annotation (unreviewed entries).

Sub-pathway: CO(2) and NH(3) from urea (urease route)
Step 1 of 1: urease (EC 3.5.1.5). Genes: ureC (SAMN05421828_12239, A0A8G2CMN1), ureB (SAMN05421828_12240, A0A8G2CMN4), ureA (SAMN05421828_12241, A0A8G2CMN5)
  urea + 2 H2O + H(+) = hydrogencarbonate + 2 NH4(+) [RHEA:20557]
